Exopolysaccharide biosynthesis - Brevibacterium koreense
KEGG pathway bkr00543
Organism: Brevibacterium koreense (Prokaryotes > Bacteria > Actinomycetota > Brevibacterium)
Projected from a reference pathway through KEGG orthologs, so not all of it need apply to this organism.
Class: Metabolism > Glycan biosynthesis and metabolism

Extracellular polysaccharides or exopolysaccharides (EPS) are diverse macromolecules synthesized by microorganisms and secreted into the surrounding environment. Major parts of biofilms for bacterial communities are formed by exopolysaccharides, such as colonic acid, alginate, Psl polysaccharide, poly-N-acetyl-glucosamine and vibrio polysaccharide. Other examples of EPSs include amylovoran and stewartan in plant-pathogenic bacteria, as well as industrially used xanthan.

Genes:
AAFP32_01750: glycosyltransferase family 4 protein [K02851; EC 2.7.8.33, 2.7.8.35]
AAFP32_07170: MraY family glycosyltransferase [K02851; EC 2.7.8.33, 2.7.8.35]
cysE (AAFP32_11265): (GenBank) serine O-acetyltransferase [K00640; EC 2.3.1.30]
AAFP32_02255: glycosyltransferase family 2 protein [K16557; EC 2.4.-.-]
